Gluconeogenesis in Pigmentiphaga litoralis

Class: Carbohydrate biosynthesis. Proteins placed by automatic annotation (unreviewed entries).

Member: phosphoenolpyruvate carboxykinase (GTP) (EC 4.1.1.32). Genes: pckG (FHW18_000247, A0A7Y9IQC6)
  oxaloacetate + GTP = phosphoenolpyruvate + GDP + CO2 [RHEA:10388]
Member: pyruvate, water dikinase (EC 2.7.9.2). Genes: FHW18_003589 (A0A7Y9IWJ8)
  pyruvate + ATP + H2O = phosphoenolpyruvate + AMP + phosphate + 2 H(+) [RHEA:11364]
Member: glucose-6-phosphate isomerase (EC 5.3.1.9). Genes: pgi (FHW18_001452, A0A7Y9ISC3)
  alpha-D-glucose 6-phosphate = beta-D-fructose 6-phosphate [RHEA:11816]
Member: triose-phosphate isomerase (EC 5.3.1.1). Genes: tpiA (FHW18_002662, A0A7Y9IUQ6)
  D-glyceraldehyde 3-phosphate = dihydroxyacetone phosphate [RHEA:18585]
